One subsystem of Gut microbiome atlas model msp_1261, a genome-scale metabolic model of unclassified Clostridiales 2 (metagenomic species pangenome msp_1261): 9 reactions.
The model file names no subsystems; reactions are grouped by the subsystem or pathway that their identifiers have in BiGG, VMH, KEGG or MetaCyc, so a group may be only a fragment of its pathway.

1. ATP:4-amino-5-hydroxymethyl-2-methylpyrimidine 5-phosphotransferase, EC 2.7.1.49
   ATP + Toxopyrimidine => ADP + 4-Amino-5-phosphomethyl-2-methylpyrimidine  (cytosol)

2. ATP:4-amino-2-methyl-5-phosphomethylpyrimidine phosphotransferase, EC 2.7.4.7
   ATP + 4-Amino-5-phosphomethyl-2-methylpyrimidine <=> ADP + 4-Amino-2-methyl-5-diphosphomethylpyrimidine  (cytosol)

3. 2-Methyl-4-amino-5-hydroxymethylpyrimidine-diphosphate:4-methyl-5-, EC 2.5.1.3
   H+ + 4-Methyl-5--2-phosphoethyl-thiazole + 4-Amino-2-methyl-5-diphosphomethylpyrimidine <=> PPi + Thiamine phosphate  (cytosol)

4. thiamin phosphatase, extracellular, EC 3.1.3.-, 3.1.3.2
   H2O + Thiamine phosphate => Phosphate + H+ + Thiamin  (cytosol)

5. ATP:thiamin pyrophosphotransferase, EC 2.7.6.2
   ATP + Thiamin => AMP + TPP  (cytosol)

6. Thiamin diphosphate phosphohydrolase, EC 3.6.1.15
   H2O + TPP => Phosphate + H+ + Thiamine phosphate  (cytosol)

7. ATP:4-methyl-5-(2-hydroxyethyl)-thiazole 2-phosphotransferase, EC 2.7.1.50
   ATP + 4-Methyl-5--2-hydroxyethyl-thiazole => ADP + 4-Methyl-5--2-phosphoethyl-thiazole  (cytosol)

8. 1-Deoxy-D-xylulose-5-phosphate pyruvate-lyase (carboxylating), EC 2.2.1.7
   Pyruvate + H+ + Glyceraldehyde3-phosphate => CO2 + 1-deoxy-D-xylulose5-phosphate  (cytosol)

9. L-cysteine:[ThiI] sulfurtransferase, EC 2.8.1.7
   L-Cysteine + C15811 <=> L-Alanine + C15812  (cytosol)

Subsystem: Thiamine metabolism